GMP biosynthesis in Kangiella geojedonensis

Class: Purine metabolism. Proteins placed by automatic annotation (unreviewed entries).

Sub-pathway: GMP from XMP (L-Gln route)
Step 1 of 1: GMP synthase (glutamine-hydrolyzing) (EC 6.3.5.2). Genes: guaA (TQ33_1517, A0A0F6TR24)
  XMP + L-glutamine + ATP + H2O = GMP + L-glutamate + AMP + diphosphate + 2 H(+) [RHEA:11680]
